A KEGG organism pathway
Organism: Chitinophaga sp. MD30 (Prokaryotes > Bacteria > Bacteroidota > Chitinophaga)
The steps and any description are KEGG's general ones. This genome's genes are matched to them by orthology.

[Reactions]
epsilon-Caprolactone => 6-Hydroxyhexanoic acid. epsilon-Caprolactone + H2O <=> 6-Hydroxyhexanoic acid (R03751, EC 3.1.1.17). Catalysed by gluconolactonase: CK934_07015.
5-Carboxy-2-pentenoyl-CoA => (3S)-3-Hydroxyadipyl-CoA. 5-Carboxy-2-pentenoyl-CoA + H2O <=> (3S)-3-Hydroxyadipyl-CoA (R06942, EC 4.2.1.17). Catalysed by enoyl-CoA hydratase: CK934_25405.

The pathway described above: Caprolactam degradation - Chitinophaga sp. MD30
KEGG pathway chim00930
Class: Metabolism > Xenobiotics biodegradation and metabolism
